Pathway: Vitamin B6 metabolism - Tamlana sp. s12
KEGG pathway tay00750
Organism: Tamlana sp. s12 (Prokaryotes > Bacteria > Bacteroidota > Tamlana)
Projected from a reference pathway through KEGG orthologs, so not all of it need apply to this organism.
Class: Metabolism > Metabolism of cofactors and vitamins

[Reactions]
- 2-Oxo-3-hydroxy-4-phosphobutanoate <=> O-Phospho-4-hydroxy-L-threonine. O-Phospho-4-hydroxy-L-threonine + 2-Oxoglutarate <=> 2-Oxo-3-hydroxy-4-phosphobutanoate + L-Glutamate (R05085, EC 2.6.1.52). Catalysed by phosphoserine aminotransferase: serC (JJL45_08570).
- 3-Amino-2-oxopropyl phosphate => Pyridoxine phosphate. 3-Amino-2-oxopropyl phosphate + 1-Deoxy-D-xylulose 5-phosphate <=> Pyridoxine phosphate + Orthophosphate + 2 H2O (R05838, EC 2.6.99.2). Catalysed by pyridoxine 5-phosphate synthase: JJL45_01645.
- Pyridoxine phosphate => Pyridoxal phosphate. Pyridoxine phosphate + Oxygen <=> Hydrogen peroxide + Pyridoxal phosphate (R00278, EC 1.4.3.5). Catalysed by pyridoxamine 5'-phosphate oxidase: pdxH (JJL45_11330).
- O-Phospho-4-hydroxy-L-threonine => 4-Hydroxy-L-threonine. O-Phospho-4-hydroxy-L-threonine + H2O <=> 4-Hydroxy-L-threonine + Orthophosphate (R05086, EC 4.2.3.1). Catalysed by threonine synthase: thrC (JJL45_11170).
- Pyridoxine <=> Pyridoxal. Pyridoxine + Oxygen <=> Pyridoxal + Hydrogen peroxide (R01711, EC 1.4.3.5). Catalysed by pyridoxamine 5'-phosphate oxidase: pdxH.
- Pyridoxamine phosphate => Pyridoxal phosphate. Pyridoxamine phosphate + H2O + Oxygen <=> Pyridoxal phosphate + Ammonia + Hydrogen peroxide (R00277, EC 1.4.3.5). Catalysed by pyridoxamine 5'-phosphate oxidase: pdxH.
- Pyridoxamine <=> Pyridoxal. Pyridoxamine + H2O + Oxygen <=> Pyridoxal + Ammonia + Hydrogen peroxide (R01710, EC 1.4.3.5). Catalysed by pyridoxamine 5'-phosphate oxidase: pdxH.
